Heme biosynthesis in Ralstonia pseudosolanacearum GMI1000

Genome GCF_000009125.1 (Betaproteobacteria); 13 of 14 orthologous groups present.

- GlnS, Glutamyl-tRNA synthetase (COG0008; EC 6.1.1.17): RS_RS03975 (WP_011000745.1, 580 aa), RS_RS05880 (WP_043876578.1, 465 aa), RS_RS11090 (WP_011002138.1, 315 aa)
  tRNA(Glu) + L-glutamate + ATP = L-glutamyl-tRNA(Glu) + AMP + diphosphate
- HemA, Glutamyl-tRNA reductase (COG0373; EC 1.2.1.70): RS_RS14530 (WP_011002806.1, 435 aa)
  (S)-4-amino-5-oxopentanoate + tRNA(Glu) + NADP(+) = L-glutamyl-tRNA(Glu) + NADPH + H(+)
- HemL, Glutamate-1-semialdehyde aminotransferase (COG0001; EC 5.4.3.8): RS_RS03350 (WP_011000623.1, 433 aa), RS_RS07765 (WP_043876592.1, 249 aa), RS_RS20185 (WP_011003939.1, 6889 aa), RS_RS27455 (WP_226951747.1, 258 aa)
  (S)-4-amino-5-oxopentanoate = 5-aminolevulinate
- HemB, Delta-aminolevulinic acid dehydratase (porphobilinogen synthase) (COG0113; EC 4.2.1.24): RS_RS14980 (WP_011002894.1, 331 aa)
  2 5-aminolevulinate = porphobilinogen + 2 H2O + H(+)
- HemC, Porphobilinogen deaminase (COG0181; EC 2.5.1.61): RS_RS11835 (WP_011002280.1, 334 aa)
  4 porphobilinogen + H2O = hydroxymethylbilane + 4 NH4(+)
- HemD, Uroporphyrinogen-III synthase (COG1587; EC 4.2.1.75): RS_RS11830 (WP_011002279.1, 695 aa)
  hydroxymethylbilane = uroporphyrinogen III + H2O
- HemE, Uroporphyrinogen-III decarboxylase (COG0407; EC 4.1.1.37): RS_RS16550 (WP_011003187.1, 364 aa)
  uroporphyrinogen III + 4 H(+) = coproporphyrinogen III + 4 CO2
- HemF, Coproporphyrinogen III oxidase, oxygen-dependent (COG0408; EC 1.3.3.3): RS_RS11000 (WP_011002120.1, 302 aa)
  coproporphyrinogen III + O2 + 2 H(+) = protoporphyrinogen IX + 2 CO2 + 2 H2O
- HemN, Coproporphyrinogen III oxidase, SAM-dependent (COG0635; EC 1.3.98.3): RS_RS10840 (WP_011002090.1, 424 aa), RS_RS16455 (WP_043876686.1, 488 aa)
  coproporphyrinogen III + 2 S-adenosyl-L-methionine = protoporphyrinogen IX + 2 5'-deoxyadenosine + 2 L-methionine + 2 CO2
- FldA, Protoporphyrinogen IX dehydrogenase (menaquionone) (COG0716; EC 1.3.5.3): RS_RS00925 (WP_011000154.1, 176 aa), RS_RS27445 (WP_011001456.1, 106 aa)
  protoporphyrinogen IX + 3 a quinone = protoporphyrin IX + 3 a quinol
- HemY, Protoporphyrinogen IX oxidase (COG1232; EC 1.3.3.4): RS_RS00830 (WP_016722525.1, 427 aa), RS_RS23455 (WP_011004586.1, 540 aa)
  protoporphyrinogen IX + 3 O2 = protoporphyrin IX + 3 H2O2
- HemJ, Protoporphyrinogen oxidase HemJ (COG1981; EC 1.3.99.-): RS_RS13710 (WP_011002647.1, 140 aa)
- HemH, Protoheme ferro-lyase (ferrochelatase) (COG0276; EC 4.99.1.1): RS_RS13235 (WP_011002553.1, 371 aa)
Not found in this genome: CysG2 (COG1648)
